Pathway: Homologous recombination - Vitreoscilla massiliensis
KEGG pathway vms03440
Organism: Vitreoscilla massiliensis (Prokaryotes > Bacteria > Betaproteobacteria > Vitreoscilla)
Genes are placed on KEGG's reference pathway by orthology. The organism may not use every step.
Only part of this genome's gene assignments is listed here.
Class: Genetic Information Processing > Replication and repair

## Genes
pnp (LVJ82_00315): polyribonucleotide nucleotidyltransferase [K00962; EC 2.7.7.8]
ruvC (LVJ82_08635): crossover junction endodeoxyribonuclease RuvC [K01159; EC 3.1.21.10]
dnaB (LVJ82_13205): replicative DNA helicase [K02314; EC 5.6.2.3]
dnaG (LVJ82_00900): DNA primase [K02316; EC 2.7.7.101]
polA (LVJ82_10285): DNA polymerase I [K02335; EC 2.7.7.7]
dnaE (LVJ82_08235): DNA polymerase III subunit alpha [K02337; EC 2.7.7.7]
dnaN (LVJ82_05575): DNA polymerase III subunit beta [K02338; EC 2.7.7.7]
holA (LVJ82_14585): DNA polymerase III subunit delta [K02340; EC 2.7.7.7]
holB (LVJ82_11765): DNA polymerase III subunit delta' [K02341; EC 2.7.7.7]
LVJ82_07905: GIY-YIG nuclease family protein [K02342; EC 2.7.7.7]
dnaQ (LVJ82_12225): DNA polymerase III subunit epsilon [K02342; EC 2.7.7.7]
dnaX (LVJ82_02085): DNA polymerase III subunit gamma/tau [K02343; EC 2.7.7.7]
priB (LVJ82_02105): primosomal replication protein N [K02686]
ruvB (LVJ82_02540): Holliday junction branch migration DNA helicase RuvB [K03551; EC 5.6.2.4]
recA (LVJ82_02335): recombination protein RecA [K03553]
recX (LVJ82_04295): regulatory protein [K03565]
recB (LVJ82_02325): exodeoxyribonuclease V subunit beta [K03582; EC 3.1.11.5]
recC (LVJ82_02320): exodeoxyribonuclease V subunit gamma [K03583; EC 3.1.11.5]
recO (LVJ82_06415): DNA repair protein RecO (recombination protein O) [K03584]
recN (LVJ82_14480): DNA repair protein RecN (Recombination protein N) [K03631]
recG (LVJ82_02245): ATP-dependent DNA helicase RecG [K03655; EC 5.6.2.4]
LVJ82_08865: UvrD-helicase domain-containing protein [K03657; EC 5.6.2.4]
LVJ82_12940: primosomal protein N' [K04066; EC 5.6.2.4]
recR (LVJ82_02075): recombination protein RecR [K06187]
recJ (LVJ82_07930): single-stranded-DNA-specific exonuclease [K07462; EC 3.1.-.-]
